One subsystem of EMBL GEMs Roseovarius tolerans DSM 11457, a genome-scale metabolic model of Roseovarius tolerans DSM 11457: 6 reactions and 3 genes.
The model file names no subsystems; reactions are grouped by the subsystem or pathway that their identifiers have in BiGG, VMH, KEGG or MetaCyc, so a group may be only a fragment of its pathway.

1. Aldehyde dehydrogenase  propanal  NAD
   H2O + NAD+ + Propanal → 2 H+ + NADH + Propionate (n-C3:0)  (cytosol)
   Genes: WP_074787457.1

2. FORAMD, EC 3.5.1.49
   H2O + Formamide → Formate + Ammonium  (cytosol)
   Genes: WP_074785890.1

3. Glyoxalate carboligase, EC 4.1.1.47
   2 Glyoxylate + H+ → CO2 + 2 Hydroxy 3 oxopropanoate  (cytosol)

4. 2 hydroxy 3 oxopropionate reductase  NAD, EC 1.1.1, 1.1.1.60
   (R)-Glycerate + NAD+ ⇌ H+ + NADH + 2 Hydroxy 3 oxopropanoate  (cytosol)
   Genes: WP_074786089.1

5. Inositol catabolic reactions  lumped
   ATP + 2-Inosose → ADP + Dihydroxyacetone phosphate + 2 H+ + Malonate semialdehyde  (cytosol)

6. Methyl cis aconitase
   2-Methylcitrate ⇌ Methylisocitrate  (cytosol)

Subsystem: Carbohydrates and related molecules